Organism: Pseudomonas segetis. Proteins placed by automatic annotation (unreviewed entries).

Sub-pathway: chorismate from D-erythrose 4-phosphate and phosphoenolpyruvate
Step 1 of 7: 3-deoxy-7-phosphoheptulonate synthase (EC 2.5.1.54). Genes: SAMN05216255_1126 (A0A239AGB1)
  D-erythrose 4-phosphate + phosphoenolpyruvate + H2O = 7-phospho-2-dehydro-3-deoxy-D-arabino-heptonate + phosphate [RHEA:14717]
Step 2 of 7: 3-dehydroquinate synthase (EC 4.2.3.4). Genes: aroB (SAMN05216255_2359, A0A239DNT8)
  7-phospho-2-dehydro-3-deoxy-D-arabino-heptonate = 3-dehydroquinate + phosphate [RHEA:21968]
Step 3 of 7: 3-dehydroquinate dehydratase (EC 4.2.1.10). Genes: aroQ (SAMN05216255_1067, A0A239ADW8), aroQ (SAMN05216255_2226, A0A239DGH7), aroQ (SAMN05216255_4281, A0A239JC65)
  3-dehydroquinate = 3-dehydroshikimate + H2O [RHEA:21096]
Step 4 of 7: shikimate dehydrogenase (NADP(+)) (EC 1.1.1.25). Genes: aroE (SAMN05216255_1066, A0A239ADH3), aroE (SAMN05216255_2588, A0A239FFN8)
  shikimate + NADP(+) = 3-dehydroshikimate + NADPH + H(+) [RHEA:17737]
Step 5 of 7: shikimate kinase (EC 2.7.1.71). Genes: aroK (SAMN05216255_2360, A0A239DNG9)
  shikimate + ATP = 3-phosphoshikimate + ADP + H(+) [RHEA:13121]
Step 6 of 7: 3-phosphoshikimate 1-carboxyvinyltransferase (EC 2.5.1.19). Genes: aroA (SAMN05216255_0902, A0A239A4Q0)
  3-phosphoshikimate + phosphoenolpyruvate = 5-O-(1-carboxyvinyl)-3-phosphoshikimate + phosphate [RHEA:21256]
Step 7 of 7: chorismate synthase (EC 4.2.3.5). Genes: aroC (SAMN05216255_3704, A0A239I302)
  5-O-(1-carboxyvinyl)-3-phosphoshikimate = chorismate + phosphate [RHEA:21020]

Pathway: chorismate biosynthesis (metabolic intermediate biosynthesis) in Pseudomonas segetis.
